Organism: Solanum tuberosum
Source: MapMan bin assignment (Mercator4 v7, UniTato)

Subgroup 1 (5):
Soltu.DM.03G019110 Soltu.DM.03G019070 Soltu.DM.03G019080 Soltu.DM.03G019040 Soltu.DM.04G037160

2 (3):
Soltu.DM.06G026850, Soltu.DM.05G009750, Soltu.DM.08G005930

MapMan bin: 8 > 4 > 1
Identifier: 8.4.1
Parent bin: 8 > 4
Child terms with annotated genes: 8 > 4 > 1 > 1 (5); 8 > 4 > 1 > 2 (3)
